EMBL GEMs Lutibacter agarilyticus DSM 29150: Xylan Metabolism
Organism: Lutibacter agarilyticus DSM 29150
6 reactions and 4 genes.
The model file names no subsystems; reactions are grouped by the subsystem or pathway that their identifiers have in BiGG, VMH, KEGG or MetaCyc, so a group may be only a fragment of its pathway.

reaction | equation | compartment | EC | gene rule | PMID
GLCURS1: Alpha-glucuronidase, de-branching xylan | H2O + Xylan (4 backbone units, 1 glcur side chain) <=> D-Glucuronate + Xylotetraose | cytosol | - | - | -
XYLOS1: Exo-xylosidase | 3 H2O + Xylotetraose <=> 4 D-Xylose | cytosol | - | WP_089379822.1 or WP_089381084.1 | -
XYLOS2: Exo-xylosidase | 2 H2O + Xylotriose <=> 3 D-Xylose | cytosol | - | WP_089379822.1 or WP_089381084.1 | -
XYLOS3: Exo-xylosidase | H2O + Xylobiose <=> 2 D-Xylose | cytosol | - | WP_089379822.1 or WP_089381084.1 | -
XYL2e: Xylanase (endo-acting) (extracellular) | H2O + Xylan (12 backbone units, 3 glcur side chain) => Xylan (4 backbone units, 1 glcur side chain) + Xylan (8 backbone units, 2 glcur side chain) | extracellular space | - | WP_089380692.1 or WP_089382911.1 | -
XYLe: Xylanase (endo-acting) (extracellular) | H2O + Xylan (8 backbone units, 2 glcur side chain) => 2 Xylan (4 backbone units, 1 glcur side chain) | extracellular space | - | WP_089380692.1 or WP_089382911.1 | -

Genes: WP_089380692.1, WP_089382911.1, WP_089379822.1, WP_089381084.1